FANCG
Organism: Homo sapiens

Predicted complexes listed under this subunit:
1. FANCG, FANCA, FAAP20 [hu.MAP2]
2. FANCG, POU2F2, FAAP20 [hu.MAP3]
3. FANCG, FANCA, POU2F2, FAAP20 [hu.MAP3]
4. FANCG, FANCA, POU2F2, FAAP20, MRI1 [hu.MAP3]